Organism: Marchantia polymorpha
Source: MapMan bin assignment (PLAZA 5.0)

Genes assigned to this bin (1):
- Mapoly0042s0086

MapMan bin: DNA damage response > mismatch repair (MMR) > MSH2-x mismatch repair heterodimer components > component MSH6
Identifier: 14.7.1.3
Parent bin: DNA damage response > mismatch repair (MMR) > MSH2-x mismatch repair heterodimer components
